# Coenzyme metabolism > iron-sulfur cluster assembly machinery > plastid-to-cytosol iron-sulfur cluster transfer

Organism: Ceratophyllum demersum
Source: MapMan bin assignment (PLAZA 5.0)

Coenzyme metabolism > iron-sulfur cluster assembly machinery > plastid-to-cytosol iron-sulfur cluster transfer > transfer factor (NEET) (2):
- CDE11G1107
- CDE02G2935

Identifier: 7.11.4
Parent bin: Coenzyme metabolism > iron-sulfur cluster assembly machinery
Child terms with annotated genes: Coenzyme metabolism > iron-sulfur cluster assembly machinery > plastid-to-cytosol iron-sulfur cluster transfer > transfer factor (NEET) (2)
